Pathway: Fructose and mannose metabolism - Methylovorus sp. MP688
KEGG pathway mep00051
Organism: Methylovorus sp. MP688 (Prokaryotes > Bacteria > Betaproteobacteria > Methylovorus)
Projected from a reference pathway through KEGG orthologs, so not all of it need apply to this organism.
Class: Metabolism > Carbohydrate metabolism

[GDP-Man biosynthesis, Fru-6P => GDP-Man (module M01000, complete in this genome)]
Step 1: D-Fructose 6-phosphate <=> D-Mannose 6-phosphate. D-Mannose 6-phosphate <=> D-Fructose 6-phosphate (R00772, EC 5.3.1.8). Catalysed by mannose-1-phosphate guanylyltransferase / mannose-6-phosphate isomerase: MPQ_1827.
Step 2: D-Mannose 6-phosphate <=> D-Mannose 1-phosphate (R01818, EC 5.4.2.8). Catalysed by phosphomannomutase / phosphoglucomutase: MPQ_0867.
Step 3: D-Mannose 1-phosphate => GDP-mannose. GTP + D-Mannose 1-phosphate <=> Diphosphate + GDP-mannose (R00885, EC 2.7.7.13). Catalysed by mannose-1-phosphate guanylyltransferase / mannose-6-phosphate isomerase: MPQ_1827.

[Further reactions]
- GDP-mannose => GDP-4-dehydro-6-deoxy-D-mannose. GDP-mannose <=> GDP-4-dehydro-6-deoxy-D-mannose + H2O (R00888, EC 4.2.1.47). Catalysed by GDPmannose 4,6-dehydratase: gmd (MPQ_0112), MPQ_0116.
- D-Fructose => D-Fructose 6-phosphate. ATP + D-Fructose <=> ADP + D-Fructose 6-phosphate (R00760, EC 2.7.1.4). Catalysed by fructokinase: MPQ_2705.
- D-Fructose 1,6-bisphosphate => D-Fructose 6-phosphate. D-Fructose 1,6-bisphosphate + H2O <=> D-Fructose 6-phosphate + Orthophosphate (R00762, EC 3.1.3.11). Catalysed by fructose-1,6-bisphosphatase I: fbp (MPQ_1862).
- D-Fructose 1,6-bisphosphate <=> D-Glyceraldehyde 3-phosphate. D-Fructose 1,6-bisphosphate <=> Glycerone phosphate + D-Glyceraldehyde 3-phosphate (R01068, EC 4.1.2.13). Catalysed by fructose-bisphosphate aldolase, class II: fba (MPQ_0509).
- D-Glyceraldehyde 3-phosphate <=> Glycerone phosphate (R01015, EC 5.3.1.1). Catalysed by triosephosphate isomerase (TIM): tpiA (MPQ_0702).
- D-Fructose 1-phosphate <=> Glycerone phosphate + D-Glyceraldehyde (R02568, EC 4.1.2.13). Catalysed by fructose-bisphosphate aldolase, class II: fba.
- D-Fructose 1-phosphate => D-Fructose 1,6-bisphosphate. ATP + D-Fructose 1-phosphate <=> ADP + D-Fructose 1,6-bisphosphate (R13203, EC 2.7.1.56). Catalysed by 1-phosphofructokinase: fruK (MPQ_1859).
- D-Fructose => D-Fructose 1-phosphate. Protein N(pi)-phospho-L-histidine + D-Fructose <=> Protein histidine + D-Fructose 1-phosphate (R03232, EC 2.7.1.202). Catalysed by fructose PTS system EIIB component: fruA (MPQ_1860).
- D-Mannose => D-Mannose 6-phosphate. Protein N(pi)-phospho-L-histidine + D-Mannose <=> Protein histidine + D-Mannose 6-phosphate (R02630, EC 2.7.1.191). Catalysed by mannose PTS system EIIA component: manX (MPQ_0209).
- L-Fuculose 1-phosphate => (S)-Lactaldehyde + Glycerone phosphate. L-Fuculose 1-phosphate <=> Glycerone phosphate + (S)-Lactaldehyde (R02262, EC 4.1.2.17). Catalysed by L-fuculose-phosphate aldolase: MPQ_0893.

[Modules complete in this genome]
- GDP-Man biosynthesis, Fru-6P => GDP-Man (M01000)
